Quorum sensing - Sedimentisphaera cyanobacteriorum L21-RPul-D3
KEGG pathway pbu02024
Organism: Sedimentisphaera cyanobacteriorum L21-RPul-D3 (Prokaryotes > Bacteria > Planctomycetota > Sedimentisphaera)
Projected from a reference pathway through KEGG orthologs, so not all of it need apply to this organism.
Class: Cellular Processes > Cellular community - prokaryotes

Quorum sensing (QS) is a regulatory system that allows bacteria to share information about cell density and adjust gene expression accordingly. All QS bacteria produce and release chemical signal molecules called autoinducers (AIs) that increase in concentration as a function of cell density. The most commonly studied AIs belong to one of the following three categories: acylated homoserine lactones, also referred to as AI-1, used by Gram-negative bacteria; peptide signals, used by Gram-positive bacteria; and AI-2, used by both Gram-negative and Gram-positive bacteria. QS can be divided into at least 4 steps: production of AIs by the bacterial cell; release of AIs, either actively or passively, into the surrounding environment; recognition of AIs by specific receptors; and leading to changes in gene regulation once they exceed a threshold concentration. The processes controlled by QS include virulence, competence, conjugation, antibiotic production, motility, sporulation, and biofilm formation.

Genes:
  trpE (L21SP3_00211): Anthranilate synthase component 1 [K01657; EC 4.1.3.27]
  pabA (L21SP3_00210): Para-aminobenzoate synthase glutamine amidotransferase component II [K01658; EC 4.1.3.27]
  aroF_1 (L21SP3_00573): Phospho-2-dehydro-3-deoxyheptonate aldolase, Tyr-sensitive [K01626; EC 2.5.1.54]
  ribD (L21SP3_01050): Riboflavin biosynthesis protein RibD [K11752; EC 3.5.4.26, 1.1.1.193]
  appA (L21SP3_00842): Oligopeptide-binding protein AppA precursor [K02035]
  yejB (L21SP3_01481): Inner membrane ABC transporter permease protein YejB [K02033]
  oppC (L21SP3_01480): Stage 0 sporulation protein KC [K02034]
  oppD (L21SP3_00761): Stage 0 sporulation protein KD [K02031]
  oppF (L21SP3_00762): Stage 0 sporulation protein KE [K02032]
  yidC (L21SP3_00399): Oxa1Ec [K03217]
  L21SP3_00487: Thermophilic serine proteinase precursor [K14645; EC 3.4.21.-]
  L21SP3_02069: bifunctional preprotein translocase subunit SecD/SecF [K12257]
  L21SP3_02137: preprotein translocase subunit SecE [K03073]
  secG (L21SP3_01726): Preprotein translocase band 1 subunit [K03075]
  L21SP3_01217: preprotein translocase subunit SecY [K03076]
  L21SP3_02068: preprotein translocase subunit YajC [K03210]
  L21SP3_01838: preprotein translocase subunit SecA [K03070; EC 7.4.2.8]
  ftsY (L21SP3_00457): Signal recognition particle receptor FtsY [K03110]
  ffh (L21SP3_00362): Signal recognition particle protein [K03106; EC 3.6.5.4]

Compounds on the reference map, across all species:
Oxygen; Orthophosphate; Sulfate; Succinate semialdehyde; 4-Aminobutanoate; L-Noradrenaline; L-Adrenaline; L-Fucose; N-Butyryl-L-homoserine lactone; N-(3-Oxooctanoyl)homoserine lactone; N-Heptanoylhomoserine lactone; N-(3-Hydroxy-7-cis-tetradecenoyl)homoserine lactone; 2-Heptyl-3-hydroxy-quinolone; AI-2; 3',5'-Cyclic diGMP; CAI-1; N-Acyl-L-homoserine lactone; cis-11-Methyl-2-dodecenoic acid; 2-Heptyl-4(1H)-quinolone; N-(4-Coumaroyl)-L-homoserine lactone; (4S)-4-Hydroxy-5-phosphooxypentane-2,3-dione; N-(3-Hydroxybutanoyl)-L-homoserine lactone; N-Hexanoyl-L-homoserine lactone; N-(3-Oxohexanoyl)-L-homoserine lactone; N-Octanoyl-L-homoserine lactone; N-3-Hydroxyoctanoyl-L-homoserine lactone; N-3-Oxo-dodecanoyl-L-homoserine lactone; cis-2-Dodecenoic acid; AIP-1; CSP; CSP; Blp; SHP2; SHP3; cCF10; iCF10; cAD1; iAD1; ComX pheromone; PhrA pentapeptide; PhrC pentapeptide; PhrE pentapeptide; PhrF pentapeptide; PhrG pentapeptide; PhrH pentapeptide; PhrK pentapeptide; NprX peptide; PapR peptide; AIP-2; AIP-3; AIP-4; AgrD peptide; AgrD1 peptide; GBAP; R-THMF

Related pathways:
  Flagellar assembly
